One subsystem of AGORA2 Paraclostridium bifermentans SU1074NT, a genome-scale metabolic model of Paraclostridium bifermentans SU1074NT, version 2.01: 8 reactions and 4 genes.
Reactions are grouped by the subsystem they have in other AGORA2 strains.

1. acetyl-CoA C-acyltransferase (butanoyl-CoA) (r), EC 2.3.1.16
   Acetyl-CoA + Butanoyl-CoA <=> 3-Oxohexanoyl-CoA + Coenzyme A  (cytoplasm)
   Genes: Paraclostridium_bifermentans_SU1074NT__.RAST.CDS.300 or Paraclostridium_bifermentans_SU1074NT__.RAST.CDS.300
   MetaNetX MNXR343

2. acetyl-CoA C-acyltransferase (hexanoyl-CoA) (r), EC 2.3.1.16
   Acetyl-CoA + Hexanoyl-CoA (n-C6:0CoA) <=> 3-Oxooctanoyl-CoA + Coenzyme A  (cytoplasm)
   Genes: Paraclostridium_bifermentans_SU1074NT__.RAST.CDS.300
   MetaNetX MNXR344

3. acetyl-CoA C-acyltransferase (octanoyl-CoA) (r), EC 2.3.1.16
   Acetyl-CoA + Octanoyl-CoA (n-C8:0CoA) <=> 3-Oxodecanoyl-CoA + Coenzyme A  (cytoplasm)
   Genes: Paraclostridium_bifermentans_SU1074NT__.RAST.CDS.300
   MetaNetX MNXR345

4. acetyl-CoA C-acyltransferase (decanoyl-CoA) (r), EC 2.3.1.16
   Acetyl-CoA + Decanoyl-CoA (n-C10:0CoA) <=> 3-Oxododecanoyl-CoA + Coenzyme A  (cytoplasm)
   Genes: Paraclostridium_bifermentans_SU1074NT__.RAST.CDS.300
   MetaNetX MNXR346

5. acetyl-CoA C-acyltransferase (dodecanoyl-CoA) (r), EC 2.3.1.16
   Acetyl-CoA + Dodecanoyl-CoA (n-C12:0CoA) <=> 3-Oxotetradecanoyl-CoA + Coenzyme A  (cytoplasm)
   Genes: Paraclostridium_bifermentans_SU1074NT__.RAST.CDS.300
   MetaNetX MNXR347

6. acetyl-CoA C-acyltransferase (tetradecanoyl-CoA) (r), EC 2.3.1.16
   Acetyl-CoA + Tetradecanoyl-CoA (n-C14:0CoA) <=> 3-oxopalmitoyl-CoA(4-) + Coenzyme A  (cytoplasm)
   Genes: Paraclostridium_bifermentans_SU1074NT__.RAST.CDS.300
   MetaNetX MNXR348

7. Acetyl Coenzyme A Acp Transacylase, EC 2.3.1.38
   acyl carrier protein + Acetyl-CoA <=> Acetyl-ACP + Coenzyme A  (cytoplasm)
   Genes: Paraclostridium_bifermentans_SU1074NT__.RAST.CDS.2045 and Paraclostridium_bifermentans_SU1074NT__.RAST.CDS.2040
   MetaNetX MNXR35617

8. Malonyl Coenzyme A-Acp Transacylase, EC 2.3.1.85
   acyl carrier protein + Malonyl-CoA <=> Coenzyme A + Malonyl-[acyl-carrier protein]  (cytoplasm)
   Genes: Paraclostridium_bifermentans_SU1074NT__.RAST.CDS.2043
   MetaNetX MNXR35619

Genes: Paraclostridium_bifermentans_SU1074NT__.RAST.CDS.300, Paraclostridium_bifermentans_SU1074NT__.RAST.CDS.2045, Paraclostridium_bifermentans_SU1074NT__.RAST.CDS.2040, Paraclostridium_bifermentans_SU1074NT__.RAST.CDS.2043

Subsystem: Fatty acid oxidation